CDP-diacylglycerol biosynthesis in Millerozyma farinosa CBS 7064

Class: Phospholipid metabolism. Proteins placed by automatic annotation (unreviewed entries).

Sub-pathway: CDP-diacylglycerol from sn-glycerol 3-phosphate
Step 3 of 3: phosphatidate cytidylyltransferase (EC 2.7.7.41). Genes: Piso0_005153 (GNLVRS01_PISO0N08967g, G8Y1E7), Piso0_005153 (GNLVRS01_PISO0M08768g, G8Y4C9)
  a 1,2-diacyl-sn-glycero-3-phosphate + CTP + H(+) = a CDP-1,2-diacyl-sn-glycerol + diphosphate [RHEA:16229]

Not placed at a step:
Other members. Genes: Piso0_003277 (GNLVRS01_PISO0G08784g, G8YHN8)
